Organism: Tricholaema leucomelas. Proteins placed by automatic annotation (unreviewed entries).

Member: [heparan sulfate]-glucosamine N-sulfotransferase (EC 2.8.2.8). Genes: Ndst1 (TRILEU_R01827, A0A852IUV7)
  alpha-D-glucosaminyl-[heparan sulfate](n) + 3'-phosphoadenylyl sulfate = N-sulfo-alpha-D-glucosaminyl-[heparan sulfate](n) + adenosine 3',5'-bisphosphate + 2 H(+) [RHEA:21980]
Member: protein xylosyltransferase (EC 2.4.2.26). Genes: Xylt2 (TRILEU_R12679, A0A852IQX2), Xylt1 (TRILEU_R12502, A0A852J6Y9)
  L-seryl-[protein] + UDP-alpha-D-xylose = 3-O-(beta-D-xylosyl)-L-seryl-[protein] + UDP + H(+) [RHEA:50192]
Other members. Genes: Ndst4 (TRILEU_R00272, A0A852IZI5), Ndst2 (TRILEU_R12500, A0A852J0N7)

Pathway: heparan sulfate biosynthesis (glycan metabolism) in Tricholaema leucomelas.
